A KEGG organism pathway
Organism: Clostridium neonatale (Prokaryotes > Bacteria > Clostridia > Clostridium)
Projected from a reference pathway through KEGG orthologs, so not all of it need apply to this organism.

## Reaction sequence 1 (genes listed for only part of it)
1) CO2 + D-Ribulose 1,5-bisphosphate => 3-Phospho-D-glycerate. Reaction R00024. No gene is listed for this step.
2) 3-Phospho-D-glycerate => 3-Phospho-D-glyceroyl phosphate. ATP + 3-Phospho-D-glycerate <=> ADP + 3-Phospho-D-glyceroyl phosphate (R01512, EC 2.7.2.3). Catalysed by phosphoglycerate kinase: pgk (CNEO_1025).
3) 3-Phospho-D-glyceroyl phosphate => D-Glyceraldehyde 3-phosphate. D-Glyceraldehyde 3-phosphate + Orthophosphate + NAD+ <=> 3-Phospho-D-glyceroyl phosphate + NADH + H+ (R01061, EC 1.2.1.12). Catalysed by glyceraldehyde 3-phosphate dehydrogenase (phosphorylating): gap (CNEO_1024).
4) D-Glyceraldehyde 3-phosphate <=> Glycerone phosphate (R01015, EC 5.3.1.1). Catalysed by triosephosphate isomerase (TIM): tpi (CNEO_1026).
5) D-Glyceraldehyde 3-phosphate + Glycerone phosphate => D-Fructose 1,6-bisphosphate. D-Fructose 1,6-bisphosphate <=> Glycerone phosphate + D-Glyceraldehyde 3-phosphate (R01068, EC 4.1.2.13). Catalysed by fructose-bisphosphate aldolase, class II: fba (CNEO_2548).
6) D-Fructose 1,6-bisphosphate => D-Fructose 6-phosphate. Reaction R00762. No gene is listed for this step.
7) D-Fructose 6-phosphate + D-Glyceraldehyde 3-phosphate <=> D-Erythrose 4-phosphate + D-Xylulose 5-phosphate (R01067, EC 2.2.1.1). Catalysed by transketolase: tktA (CNEO_0625), tkt (CNEO_1527), tkt (CNEO_1528), tkt (CNEO_3011), tkt (CNEO_3996), tkt (CNEO_4458), tkt (CNEO_4459).
8) D-Erythrose 4-phosphate + Glycerone phosphate => Sedoheptulose 1,7-bisphosphate. Sedoheptulose 1,7-bisphosphate <=> Glycerone phosphate + D-Erythrose 4-phosphate (R01829, EC 4.1.2.13). Catalysed by fructose-bisphosphate aldolase, class II: fba.
9) From the product of step 7: D-Erythrose 4-phosphate + D-Fructose 6-phosphate => Sedoheptulose 7-phosphate + D-Glyceraldehyde 3-phosphate. Sedoheptulose 7-phosphate + D-Glyceraldehyde 3-phosphate <=> D-Erythrose 4-phosphate + D-Fructose 6-phosphate (R08575, EC 2.2.1.2). Catalysed by transaldolase: tal (CNEO_0624), tal (CNEO_1524), tal (CNEO_3012), tal (CNEO_3997).
10) From the product of step 8: Sedoheptulose 1,7-bisphosphate => Sedoheptulose 7-phosphate. Reaction R01845. No gene is listed for this step.
11) Sedoheptulose 7-phosphate + D-Glyceraldehyde 3-phosphate <=> D-Ribose 5-phosphate + D-Xylulose 5-phosphate (R01641, EC 2.2.1.1). Catalysed by transketolase: tktA, tkt.
12) D-Ribose 5-phosphate <=> D-Ribulose 5-phosphate (R01056, EC 5.3.1.6). Catalysed by ribose 5-phosphate isomerase A: ripA (CNEO_1312); ribose 5-phosphate isomerase B: rpiB (CNEO_0563).
13) From the product of step 11: D-Xylulose 5-phosphate => D-Ribulose 5-phosphate. D-Ribulose 5-phosphate <=> D-Xylulose 5-phosphate (R01529, EC 5.1.3.1). Catalysed by ribulose-phosphate 3-epimerase: rpe (CNEO_3374).
14) D-Ribulose 5-phosphate => D-Ribulose 1,5-bisphosphate. Reaction R01523. No gene is listed for this step.

## Further reactions
  Pyruvate => Phosphoenolpyruvate. ATP + Pyruvate + Orthophosphate <=> AMP + Phosphoenolpyruvate + Diphosphate (R00206, EC 2.7.9.1). Catalysed by pyruvate, orthophosphate dikinase: ppdK (CNEO_3752).

The pathway described above: Carbon fixation in photosynthetic organisms - Clostridium neonatale
KEGG pathway cnn00710
Class: Metabolism > Energy metabolism
